S-adenosyl-L-methionine biosynthesis in Lachnoanaerobaculum orale

Class: Amino-acid biosynthesis. Proteins placed by automatic annotation (unreviewed entries).

Sub-pathway: S-adenosyl-L-methionine from L-methionine
Step 1 of 1: methionine adenosyltransferase (EC 2.5.1.6). Genes: metK (EHW90_07900, A0A3P3Q719)
  L-methionine + ATP + H2O = S-adenosyl-L-methionine + phosphate + diphosphate [RHEA:21080]
